L-methionine biosynthesis via salvage pathway in Actinomadura soli

Class: Amino-acid biosynthesis. Proteins placed by automatic annotation (unreviewed entries).

Sub-pathway: S-methyl-5-thio-alpha-D-ribose 1-phosphate from S-methyl-5'-thioadenosine (phosphorylase route)
Step 1 of 1: S-methyl-5'-thioadenosine phosphorylase (EC 2.4.2.28). Genes: mtnP (ETD83_13810, A0A5C4JEI1)
  S-methyl-5'-thioadenosine + phosphate = 5-(methylsulfanyl)-alpha-D-ribose 1-phosphate + adenine [RHEA:11852]

Sub-pathway: L-methionine from S-methyl-5-thio-alpha-D-ribose 1-phosphate
Step 1 of 6: S-methyl-5-thioribose-1-phosphate isomerase (EC 5.3.1.23). Genes: mtnA (ETD83_18355, A0A5C4JBL7)
  5-(methylsulfanyl)-alpha-D-ribose 1-phosphate = 5-(methylsulfanyl)-D-ribulose 1-phosphate [RHEA:19989]
